One subsystem of iAZ900 (YeastsModels), a genome-scale metabolic model of Saccharomyces cerevisiae S288C: 14 reactions and 12 genes.

1. acid phosphatase extracellular secreted, EC 3.1.3.2
   FMN + H2O => Phosphate + Riboflavin  (extra_organism)
   Genes: PHO5 [YBR093C] or PHO11 [YAR071W] or PHO12 [YHR215W]

2. 3 4 Dihydroxy 2 butanone 4 phosphate synthase, EC 4.1.99.12
   D Ribulose 5 phosphate => 3 4 dihydroxy 2 butanone 4 phosphate + Formate + H  (cytosol)
   Genes: RIB3 [YDR487C]

3. riboflavin synthase, EC 2.5.1.9
   4 1 D Ribitylamino 5 aminouracil + 3 4 dihydroxy 2 butanone 4 phosphate => 6 7 Dimethyl 8 1 D ribityl lumazine + 2 H2O + Phosphate  (cytosol)
   Genes: RIB4 [YOL143C]

4. riboflavin synthase, EC 2.5.1.9
   2 6 7 Dimethyl 8 1 D ribityl lumazine => 4 1 D Ribitylamino 5 aminouracil + Riboflavin  (cytosol)
   Genes: RIB5 [YBR256C]

5. riboflavin kinase, EC 2.7.1.26
   ATP + Riboflavin => ADP + FMN + H  (cytosol)
   Genes: FMN1 [YDR236C]

6. FMN adenylyltransferase, EC 2.7.7.2
   ATP + FMN + H => FAD + Diphosphate  (cytosol)
   Genes: FAD1 [YDL045C]

7. FMN reductase, EC 1.5.1.-, 1.5.1.36, 1.5.1.39
   FMN + H + Nicotinamide adenine dinucleotide reduced => Reduced FMN + NAD+  (cytosol)
   Genes: LOT6 [YLR011W]

8. FMN reductase, EC 1.5.1.-, 1.5.1.38, 1.5.1.39
   FMN + H + Nicotinamide adenine dinucleotide phosphate reduced => Reduced FMN + NADP+  (cytosol)
   Genes: LOT6 [YLR011W]

9. GTP cyclohydrolase II, EC 3.5.4.25
   GTP + 3 H2O => 2 5 Diamino 6 hydroxy 4 5 phosphoribosylamino pyrimidine + Formate + 2 H + Diphosphate  (cytosol)
   Genes: RIB1 [YBL033C]

10. 2 5 diamino 6 ribosylamino 4 3H pyrimidinone 5 phosphate reductase nadph
   2 5 Diamino 6 hydroxy 4 5 phosphoribosylamino pyrimidine + H + Nicotinamide adenine dinucleotide phosphate reduced => 2 5 diamino 6 ribitylamino 4 3H pyrimidinone 5 phosphate + NADP+  (cytosol)
   Genes: RIB7 [YBR153W]

11. 2 5 diamino 6 ribitylamino 4 3H pyrimidinone 5 phosphate deaminase
   2 5 diamino 6 ribitylamino 4 3H pyrimidinone 5 phosphate + H + H2O => 5 Amino 6 5 phosphoribitylamino uracil + Ammonium  (cytosol)
   Genes: RIB2 [YOL066C]

12. pyrimidine phosphatase, EC 3.1.3.-, 3.1.3.104
   5 Amino 6 5 phosphoribitylamino uracil + H2O => 4 1 D Ribitylamino 5 aminouracil + Phosphate  (cytosol)

13. riboflavin kinase mitochondrial, EC 2.7.1.26
   ATP + Riboflavin => ADP + FMN + H  (mitochondria)
   Genes: FMN1 [YDR236C]

14. FMN adenylyltransferase, EC 2.7.7.2
   ATP + FMN + H => FAD + Diphosphate  (mitochondria)

Subsystem: Riboflavin Metabolism